Hexose metabolism in Paenilisteria weihenstephanensis

Class: Carbohydrate metabolism. Proteins placed by automatic annotation (unreviewed entries).

Member: aldose 1-epimerase (EC 5.1.3.3). Genes: UE46_03090 (A0A1S7FRW5)
  alpha-D-glucose = beta-D-glucose [RHEA:10264]
